One subsystem of Gut microbiome atlas model msp_1656, a genome-scale metabolic model of unclassified Lachnospiraceae (metagenomic species pangenome msp_1656): 11 reactions.
The model file names no subsystems; reactions are grouped by the subsystem or pathway that their identifiers have in BiGG, VMH, KEGG or MetaCyc, so a group may be only a fragment of its pathway.

reaction | equation | compartment | EC | gene rule | PMID
2-Acetolactate pyruvate-lyase (carboxylating) | 2 Pyruvate + H+ → CO2 + ALCTT | cytosol | 2.2.1.6, 4.1.3.18 | - | -
2,3-Dihydroxy-3-methylbutanoate:NADP+ oxidoreductase (isomerizing) | NADPH + H+ + ALCTT → NADP + 2,3-Dihydroxy-isovalerate | cytosol | 1.1.1.86 | - | -
(R)-Pantoate:NADP+ 2-oxidoreductase | NADPH + H+ + 2-Dehydropantoate → NADP + Pantoate | cytosol | 1.1.1.169 | - | -
ATP:pantothenate 4'-phosphotransferase | ATP + Pantetheine → ADP + Phosphopantetheine | cytosol | 2.7.1.33, 2.7.1.34 | - | -
ATP:pantetheine-4'-phosphate adenylyltransferase | ATP + Phosphopantetheine ⇌ PPi + Dephospho-CoA | cytosol | 2.7.7.3 | - | -
ATP:dephospho-CoA 3'-phosphotransferase | ATP + Dephospho-CoA → ADP + CoA | cytosol | 2.7.1.24 | - | -
ATP:pantothenate 4'-phosphotransferase | ATP + N-Pantothenoylcysteine ⇌ ADP + (R)-4'-Phosphopantothenoyl-L-cysteine | cytosol | 2.7.1.33 | - | -
N-[(R)-4'-Phosphopantothenoyl]-L-cysteine carboxy-lyase | H+ + (R)-4'-Phosphopantothenoyl-L-cysteine → CO2 + Phosphopantetheine | cytosol | 4.1.1.36 | - | -
CoA:apo-[acyl-carrier-protein] pantetheinephosphotransferase | CoA + apo-ACP → Adenosine 3-5-bisphosphate + ACP | cytosol | 2.7.8.7 | - | -
ATP:pantothenate 4'-phosphotransferase | ATP + PAN → ADP + 4-phosphopantothenate | cytosol | 2.7.1.33 | - | -
phosphopantothenate-cysteine ligase | CTP + L-Cysteine + 4-phosphopantothenate → PPi + CMP + (R)-4'-Phosphopantothenoyl-L-cysteine | cytosol | 6.3.2.5 | - | -

Subsystem: Pantothenate and CoA biosynthesis